Organism: Musa balbisiana
Source: MbalbisianaCyc enzyme list, placed on PMN pathways by enzyme name (computationally predicted pathway/genome database)

Reactions in order:
1. (2E,6E)-farnesyl diphosphate + 4 3-methylbut-3-en-1-yl diphosphate => all-trans-heptaprenyl diphosphate + 4 diphosphate (EC 2.5.1.30)
   enzyme: heptaprenyl diphosphate synthase, encoded by ITC1587_BCHR6_G17637, ITC1587_BCHR5_G12219

Genes (2): ITC1587_BCHR6_G17637, ITC1587_BCHR5_G12219

Pathway name: heptaprenyl diphosphate biosynthesis

Identifier: PWY-5807
Pathway class: All-trans Polyprenyl Diphosphate Biosynthesis
Linked pathways: (2E,6E)-farnesyl diphosphate -> trans, trans-farnesyl diphosphate biosynthesis
Evidence in the reference record: computational

Summary (from the reference record of this pathway):
In this pathway multiple units of isopentenyl diphosphate (IPP) undergo a series of polymerizations to form a polyisoprenoid chain.

The sequential addition of isoprenyl units to (2E,6E)-farnesyl diphosphate is performed by polyprenyl diphosphate synthase enzymes such as the Escherichia coli enzyme octaprenyl diphosphate synthase.

Additional isoprenoid units are added to a maximal length that is determined by the specific enzyme. Most organisms generate polyprenyl chains of predominantly one length. Once completed, the polyprenyl chain is incorporated into other molecules, such as quinones. The enzyme that attaches the polyprenyl chain to the quinone precursor molecule does not have a preference towards a particular length. Thus, the length of the polyprenyl chain in the mature quinone molecule is determined by the predominant polyprenyl diphosphate synthase enzyme of the organism.

In most organisms there is one type of a predominant quinone, with a specific polyprenyl chain length. However, most organisms also have minor amounts of quinones with a different polyprenyl chain length.

Organisms whose main quinone contains a chain of 7 isoprenyl units include some Gram-negative bacteria (for example, the gliding bacterium Flexibacter elegans and the phototroph Allochromatium vinosum strain D), but mostly Gram-positive bacteria, such as many members of the Bacillus, Staphylococcus and Listeria genera. For a review detailing the polyprenyl chain length in different bacteria, see [PMID 7022156].
